Organism: Thioflavicoccus mobilis 8321. Proteins placed by automatic annotation (unreviewed entries).

Member: pyridoxal 5'-phosphate synthase (glutamine hydrolyzing) (EC 4.3.3.6). Genes: pdxS (Thimo_0876, L0GWG2)
  aldehydo-D-ribose 5-phosphate + D-glyceraldehyde 3-phosphate + L-glutamine = pyridoxal 5'-phosphate + L-glutamate + phosphate + 3 H2O + H(+) [RHEA:31507]
Member: pyridoxal 5'-phosphate synthase (glutamine hydrolyzing) (EC 4.3.3.6); glutaminase (EC 3.5.1.2). Genes: pdxT (Thimo_0877, L0GUM8)
  aldehydo-D-ribose 5-phosphate + D-glyceraldehyde 3-phosphate + L-glutamine = pyridoxal 5'-phosphate + L-glutamate + phosphate + 3 H2O + H(+) [RHEA:31507]
  L-glutamine + H2O = L-glutamate + NH4(+) [RHEA:15889]

Pathway: pyridoxal 5'-phosphate biosynthesis (cofactor biosynthesis) in Thioflavicoccus mobilis 8321.
